L-methionine biosynthesis via de novo pathway in Planococcus halotolerans

Class: Amino-acid biosynthesis. Proteins placed by automatic annotation (unreviewed entries).

Sub-pathway: L-homoserine from L-aspartate
Step 1 of 3: aspartate kinase (EC 2.7.2.4). Genes: DP120_16290 (A0A365KLY6), DP120_08615 (A0A365L2F9)
  L-aspartate + ATP = 4-phospho-L-aspartate + ADP [RHEA:23776]
Step 2 of 3: aspartate-semialdehyde dehydrogenase (EC 1.2.1.11). Genes: asd (DP120_06150, A0A365L1F1)
  L-aspartate 4-semialdehyde + phosphate + NADP(+) = 4-phospho-L-aspartate + NADPH + H(+) [RHEA:24284]
Step 3 of 3: homoserine dehydrogenase (EC 1.1.1.3). Genes: DP120_08610 (A0A365L3N4)
  L-homoserine + NADP(+) = L-aspartate 4-semialdehyde + NADPH + H(+) [RHEA:15761]

Sub-pathway: O-acetyl-L-homoserine from L-homoserine
Step 1 of 1: homoserine O-acetyltransferase (EC 2.3.1.31). Genes: metXA (DP120_00980, A0A365L6K9)
  L-homoserine + acetyl-CoA = O-acetyl-L-homoserine + CoA [RHEA:13701]
